Organism: Corynebacterium incognitum. Proteins placed by automatic annotation (unreviewed entries).

Sub-pathway: pimeloyl-CoA from pimelate
Step 1 of 1: 6-carboxyhexanoate--CoA ligase (EC 6.2.1.14). Genes: H0194_06345 (A0A7G7CMA6)
  heptanedioate + ATP + CoA = 6-carboxyhexanoyl-CoA + AMP + diphosphate [RHEA:14781]

Pathway: pimeloyl-CoA biosynthesis (metabolic intermediate metabolism) in Corynebacterium incognitum.
